mTOR signaling pathway - Geotrypetes seraphini (Gaboon caecilian)
KEGG pathway gsh04150
Organism: Geotrypetes seraphini (Gaboon caecilian) (Eukaryotes > Animals > Amphibians > Gymnophiona)
Projected from a reference pathway through KEGG orthologs, so not all of it need apply to this organism.
Class: Environmental Information Processing > Signal transduction

The mammalian (mechanistic) target of rapamycin (mTOR) is a highly conserved serine/threonine protein kinase, which exists in two complexes termed mTOR complex 1 (mTORC1) and 2 (mTORC2). mTORC1 contains mTOR, Raptor, PRAS40, Deptor, mLST8, Tel2 and Tti1. mTORC1 is activated by the presence of growth factors, amino acids, energy status, stress and oxygen levels to regulate several biological processes, including lipid metabolism, autophagy, protein synthesis and ribosome biogenesis. On the other hand, mTORC2, which consists of mTOR, mSin1, Rictor, Protor, Deptor, mLST8, Tel2 and Tti1, responds to growth factors and controls cytoskeletal organization, metabolism and survival.

Interactions and regulation (reference wiring, genes placed by orthology)
* L-Leucine inhibits SESN2.
* SESN2 inhibits MIOS group (MIOS, SEH1L, WDR24, WDR59, SEC13).
* MIOS group inhibits DEPDC5/NPRL2/NPRL3.
* DEPDC5/NPRL2/NPRL3 inhibits 117361414 [RRAGA_B].
* 117361414 [RRAGA_B] binds RRAGD/RRAGC.
* L-Arginine inhibits CASTOR1.
* CASTOR1 inhibits MIOS group.
* CASTOR1 binds CASTOR2.
* SLC7A5 binds SLC3A2.
* AMP activates PRKAA2/PRKAA1.
* PRKAA2/PRKAA1 activates the complex of TSC1/TSC2 + TBC1D7 by phosphorylation.
* PRKAA2/PRKAA1 inhibits MTOR by phosphorylation.
* The complex of TSC1/TSC2 + TBC1D7 inhibits RHEB.
* RHEB activates MTOR.
* MTOR binds MLST8, TELO2, RPTOR and TTI1.
* MTOR activates CLIP1, GRB10, LPIN3/LPIN2/LPIN1 and RPS6KB2/RPS6KB1 by phosphorylation.
* MTOR inhibits ULK1/ULK2 by phosphorylation.
* TELO2 binds TTI1.
* RPS6KB2/RPS6KB1 activates EIF4B and RPS6 by phosphorylation.
* The complex of STK11 + STRADA/STRADB + CAB39L/CAB39 activates PRKAA2/PRKAA1 by phosphorylation.
* SLC38A9 activates LAMTOR1 group (LAMTOR1, LAMTOR2, LAMTOR3, LAMTOR4, LAMTOR5).
* LAMTOR1 group activates the complex of 117361414 [RRAGA_B] + RRAGD/RRAGC.
* The complex of 117361414 [RRAGA_B] + RRAGD/RRAGC activates MTOR.
* ATP6V1A group (ATP6V1A, ATP6V1B1, ATP6V1B2, ATP6V1C1, ATP6V1C2, ATP6V1D, ATP6V1E1, ATP6V1F, ATP6V1G3, ATP6V1G2, ATP6V1G1, ATP6V1H, 117350568 [ATPeV1A]) activates LAMTOR1 group.
* FNIP1/FNIP2 binds FLCN.
* The complex of FLCN + FNIP1/FNIP2 activates the complex of 117361414 [RRAGA_B] + RRAGD/RRAGC.
* SKP2 inhibits 117361414 [RRAGA_B] by ubiquitination.
* RNF152 inhibits 117361414 [RRAGA_B] by ubiquitination.
* WNT1 group (WNT1, WNT2B, WNT2, WNT3, WNT3A, WNT4, WNT5A, WNT5B, WNT6, WNT7A, WNT7B, WNT8A, WNT9B, WNT9A, WNT10B, WNT10A, WNT11, WNT16, 117350302 [WNT4], 117349057 [WNT7], 117361152 [WNT11]) activates the complex of FZD1 group (FZD1, FZD7, FZD2, FZD3, FZD4, FZD8, FZD5, FZD6, FZD9, FZD10) + LRP6.
* The complex of FZD1 group + LRP6 activates DVL1/DVL2/DVL3.
* DVL1/DVL2/DVL3 inhibits GSK3B.
* GSK3B activates the complex of TSC1/TSC2 + TBC1D7 by phosphorylation.
* 117346693 [TNF] activates TNFRSF1A.
* TNFRSF1A activates IKBKB.
* IKBKB inhibits the complex of TSC1/TSC2 + TBC1D7 by phosphorylation.
* FZD1 group binds LRP6.
* DDIT4 activates the complex of TSC1/TSC2 + TBC1D7.
* DEPTOR/117368826 [DEPTOR] inhibits MTOR.
* PTEN inhibits Phosphatidylinositol-3,4,5-trisphosphate by phosphorylation.
* Phosphatidylinositol-3,4,5-trisphosphate activates PDPK1.
* PDPK1 activates AKT1/AKT2 by phosphorylation.
* AKT1/AKT2 activates CHUK.
* AKT1/AKT2 inhibits AKT1S1 and the complex of TSC1/TSC2 + TBC1D7 by phosphorylation.
* AKT1S1 inhibits RPTOR and MTOR.
* CHUK activates MTOR by phosphorylation.
* MTOR binds RICTOR.
* MTOR activates RHOC/RHOA/117349547 [RHOA], PRKCA/PRKCB/PRKCG and SGK1 by phosphorylation.
* RICTOR binds MAPKAP1 and PRR5L/PRR5.
* IGF1/INS activates IGF1R/INSR.
* IGF1R/INSR activates GRB2 and IRS1/117350893 [IRS1].
* GRB2 activates SOS1/SOS2.
* SOS1/SOS2 activates HRAS group (HRAS, KRAS, NRAS, 117367850 [KRAS]).
* HRAS group activates BRAF/RAF1.
* BRAF/RAF1 activates MAP2K1/MAP2K2 by phosphorylation.
* MAP2K1/MAP2K2 activates MAPK3/MAPK1 by phosphorylation.
* MAPK3/MAPK1 activates RPS6KA6/RPS6KA3/RPS6KA1 by phosphorylation.
* MAPK3/MAPK1 inhibits the complex of TSC1/TSC2 + TBC1D7 by phosphorylation.
* RPS6KA6/RPS6KA3/RPS6KA1 inhibits the complex of TSC1/TSC2 + TBC1D7 by phosphorylation.
* IRS1/117350893 [IRS1] activates PIK3CD group (PIK3CD, PIK3CB, PIK3CA, PIK3R3, PIK3R1, PIK3R2, 117350584 [PIK3CA_B_D]) by phosphorylation.
* PIK3CD group activates Phosphatidylinositol-3,4,5-trisphosphate.
* PIK3CD group activates MTOR by phosphorylation.
* GRB10 inhibits IGF1R/INSR.
* RPS6KB2/RPS6KB1 inhibits IRS1/117350893 [IRS1] by phosphorylation.

Genes
* WNT2B (117347579): wingless-type MMTV integration site family, member 2 [K00182]
* WNT2 (117366912): wingless-type MMTV integration site family, member 2 [K00182]
* WNT3 (117347341): wingless-type MMTV integration site family, member 3 [K00312]
* WNT3A (117354938): wingless-type MMTV integration site family, member 3 [K00312]
* WNT4 (117349213): wingless-type MMTV integration site family, member 4 [K00408]
* 117350302: wingless-type MMTV integration site family, member 4 [K00408]
* WNT5A (117351410): wingless-type MMTV integration site family, member 5 [K00444]
* WNT5B (117363620): wingless-type MMTV integration site family, member 5 [K00444]
* WNT6 (117361668): wingless-type MMTV integration site family, member 6 [K00445]
* 117349057: wingless-type MMTV integration site family, member 7 [K00572]
* WNT7A (117351292): wingless-type MMTV integration site family, member 7 [K00572]
* WNT7B (117363386): wingless-type MMTV integration site family, member 7 [K00572]
* WNT8A (117351733): protein Wnt-8a isoform X1 [K00714]
* PIK3CD (117349335): phosphatidylinositol 4,5-bisphosphate 3-kinase catalytic subunit delta isoform isoform X5 [K00922; EC 2.7.1.153]
* 117350584: phosphatidylinositol 4,5-bisphosphate 3-kinase catalytic subunit alpha isoform-like isoform X1 [K00922; EC 2.7.1.153]
* PIK3CB (117366522): phosphatidylinositol 4,5-bisphosphate 3-kinase catalytic subunit beta isoform [K00922; EC 2.7.1.153]
* PIK3CA (117366656): phosphatidylinositol 4,5-bisphosphate 3-kinase catalytic subunit alpha isoform isoform X1 [K00922; EC 2.7.1.153]
* WNT9B (117347792): wingless-type MMTV integration site family, member 9 [K01064]
* WNT9A (117354387): wingless-type MMTV integration site family, member 9 [K01064]
* PTEN (117359067): phosphatidylinositol 3,4,5-trisphosphate 3-phosphatase and dual-specificity protein phosphatase PTEN [K01110; EC 3.1.3.16, 3.1.3.48, 3.1.3.67]
* WNT10B (117357623): wingless-type MMTV integration site family, member 10 [K01357]
* WNT10A (117360445): wingless-type MMTV integration site family, member 10 [K01357]
* 117361152: wingless-type MMTV integration site family, member 11 [K01384]
* WNT11 (117362005): wingless-type MMTV integration site family, member 11 [K01384]
* WNT16 (117367286): wingless-type MMTV integration site family, member 16 [K01558]
* ATP6V1H (117353543): V-type H+-transporting ATPase subunit H [K02144]
* 117350568: V-type proton ATPase catalytic subunit A-like [K02145; EC 7.1.2.2]
* ATP6V1A (117359358): V-type proton ATPase catalytic subunit A [K02145; EC 7.1.2.2]
* ATP6V1B1 (117355384): V-type H+-transporting ATPase subunit B [K02147]
* ATP6V1B2 (117362529): V-type H+-transporting ATPase subunit B [K02147]
* ATP6V1C1 (117354425): V-type H+-transporting ATPase subunit C [K02148]
* ATP6V1C2 (117357929): V-type H+-transporting ATPase subunit C [K02148]
* ATP6V1D (117363807): V-type H+-transporting ATPase subunit D [K02149]
* ATP6V1E1 (117363660): V-type H+-transporting ATPase subunit E [K02150]
* ATP6V1F (117367306): V-type H+-transporting ATPase subunit F [K02151]
* ATP6V1G3 (117346508): V-type H+-transporting ATPase subunit G [K02152]
* ATP6V1G2 (117346831): V-type H+-transporting ATPase subunit G [K02152]
* ATP6V1G1 (117368697): V-type H+-transporting ATPase subunit G [K02152]
* FZD2 (117347665): frizzled 2 [K02235]
* FZD3 (117357754): frizzled 3 [K02329]
* DVL1 (117349412): segment polarity protein dishevelled [K02353]
* DVL2 (117350376): segment polarity protein dishevelled [K02353]
* DVL3 (117366305): segment polarity protein dishevelled [K02353]
* FZD4 (117363003): frizzled-4 isoform X1 [K02354]
* FZD8 (117354287): frizzled 5/8 [K02375]
* FZD5 (117361436): frizzled 5/8 [K02375]
* FZD6 (117355415): frizzled 6 [K02376]
* FZD1 (117354172): frizzled 1/7 [K02432]
* FZD7 (117361594): frizzled 1/7 [K02432]
* PIK3R3 (117346336): phosphatidylinositol 3-kinase regulatory subunit gamma isoform X2 [K02649]
* PIK3R1 (117353683): phosphatidylinositol 3-kinase regulatory subunit alpha isoform X1 [K02649]
* PIK3R2 (117365925): phosphatidylinositol 3-kinase regulatory subunit beta isoform X1 [K02649]
* PRKCA (117367615): protein kinase C alpha type isoform X1 [K02677; EC 2.7.11.13]
* HRAS (117352400): GTPase HRas [K02833]
* FZD9 (117348740): frizzled-9 [K02842]
* FZD10 (117365776): frizzled-10 [K02842]
* RPS6 (117360685): small subunit ribosomal protein S6e [K02991]
* LRP6 (117363741): low-density lipoprotein receptor-related protein 6 isoform X1 [K03068]
* GSK3B (117359125): glycogen synthase kinase-3 beta isoform X1 [K03083; EC 2.7.11.26]
* SOS1 (117357039): son of sevenless [K03099]
* SOS2 (117363490): son of sevenless [K03099]
* 117346693: tumor necrosis factor superfamily, member 2 [K03156]
* TNFRSF1A (117350886): tumor necrosis factor receptor superfamily member 1A [K03158]
* WNT1 (117357252): wingless-type MMTV integration site family, member 1 [K03209]
* EIF4B (117356718): translation initiation factor 4B [K03258]
* 117350813: translation initiation factor 4E [K03259]
* EIF4E1B (117351679): translation initiation factor 4E [K03259]
* 117364868: translation initiation factor 4E [K03259]
* EIF4E (117366164): translation initiation factor 4E [K03259]
* EIF4E2 (117367150): translation initiation factor 4E [K03259]
* SKP2 (117352642): S-phase kinase-associated protein 2 [K03875]
* GRB2 (117367977): growth factor receptor-bound protein 2 [K04364]
* BRAF (117366859): serine/threonine-protein kinase B-raf isoform X1 [K04365; EC 2.7.11.1]
* RAF1 (117351133): RAF proto-oncogene serine/threonine-protein kinase isoform X1 [K04366; EC 2.7.11.1]
* MAP2K1 (117348007): dual specificity mitogen-activated protein kinase kinase 1 isoform X1 [K04368; EC 2.7.12.2]
* MAP2K2 (117365220): dual specificity mitogen-activated protein kinase kinase 2 [K04369; EC 2.7.12.2]
* LAMTOR3 (117366037): ragulator complex protein LAMTOR3 [K04370]
* MAPK3 (117360541): mitogen-activated protein kinase 3 [K04371; EC 2.7.11.24]
* MAPK1 (117365923): mitogen-activated protein kinase 1 [K04371; EC 2.7.11.24]
* RPS6KA6 (117361369): ribosomal protein S6 kinase alpha-6 isoform X1 [K04373; EC 2.7.11.1]
* RPS6KA3 (117362962): ribosomal protein S6 kinase alpha-3 [K04373; EC 2.7.11.1]
* RPS6KA1 (117365174): ribosomal protein S6 kinase alpha-1 isoform X1 [K04373; EC 2.7.11.1]
* AKT1 (117363473): RAC-alpha serine/threonine-protein kinase isoform X1 [K04456; EC 2.7.11.1]
* AKT2 (117364876): RAC-beta serine/threonine-protein kinase isoform X1 [K04456; EC 2.7.11.1]
* CHUK (117358706): inhibitor of nuclear factor kappa-B kinase subunit alpha isoform X1 [K04467; EC 2.7.11.10]
* RHOC (117347251): rho-related GTP-binding protein RhoC [K04513]
* 117349547: rho-related GTP-binding protein RhoA-A [K04513]
* RHOA (117351204): transforming protein RhoA [K04513]
* INS (117352114): insulin [K04526]
* INSR (117365942): insulin receptor isoform X1 [K04527; EC 2.7.10.1]
* RPS6KB2 (117348372): ribosomal protein S6 kinase beta-2 [K04688; EC 2.7.11.1]
* RPS6KB1 (117348805): ribosomal protein S6 kinase beta-1 [K04688; EC 2.7.11.1]
* IGF1R (117348218): insulin-like growth factor 1 receptor [K05087; EC 2.7.10.1]
* IGF1 (117363927): insulin-like growth factor 1 [K05459]
* PDPK1 (117345537): 3-phosphoinositide-dependent protein kinase 1 [K06276; EC 2.7.11.1]
* SLC3A2 (117365720): amino acid transporter heavy chain SLC3A2 [K06519]
* PRKAA2 (117346628): 5'-AMP-activated protein kinase catalytic subunit alpha-2 isoform X1 [K07198; EC 2.7.11.31]
* PRKAA1 (117354546): 5'-AMP-activated protein kinase catalytic subunit alpha-1 isoform X1 [K07198; EC 2.7.11.31]
* MTOR (117349375): serine/threonine-protein kinase mTOR isoform X1 [K07203; EC 2.7.11.1]
* RPTOR (117367498): regulatory-associated protein of mTOR isoform X1 [K07204]
* TSC1 (117367573): tuberous sclerosis 1 [K07206]
* TSC2 (117369055): tuberous sclerosis 2 [K07207]
* RHEB (117354337): Ras homolog enriched in brain [K07208]
* IKBKB (117362659): inhibitor of nuclear factor kappa-B kinase subunit beta isoform X1 [K07209; EC 2.7.11.10]
* STK11 (117365983): serine/threonine-protein kinase STK11 [K07298; EC 2.7.11.1]
* KRAS (117363548): GTPase KRas isoform X1 [K07827]
* 117367850: GTPase KRas-like isoform X1 [K07827]
* NRAS (117347342): GTPase NRas [K07828]
* MLST8 (117369222): target of rapamycin complex subunit LST8 [K08266]
* RICTOR (117354675): rapamycin-insensitive companion of mTOR isoform X1 [K08267]
* ULK2 (117348911): serine/threonine-protein kinase ULK2 [K08269; EC 2.7.11.1]
* DDIT4 (117358689): DNA-damage-inducible transcript 4 [K08270]
* STRADA (117347533): STE20-related kinase adapter protein alpha isoform X1 [K08271]
* CAB39L (117362231): calcium binding protein 39 [K08272]
* CAB39 (117366987): calcium binding protein 39 [K08272]
* FLCN (117369010): folliculin [K09594]
* CLIP1 (117364714): CAP-Gly domain-containing linker protein 1 [K10421]
* TELO2 (117345652): telomere length regulation protein [K11137]
* SGK1 (117357381): serine/threonine-protein kinase Sgk1 isoform X1 [K13302; EC 2.7.11.1]
* SLC7A5 (117359005): large neutral amino acids transporter small subunit 1 [K13780]
* SEC13 (117351046): protein SEC13 homolog isoform X1 [K14004]
* SEH1L (117355490): nucleoporin SEH1 isoform X1 [K14299]
* SLC38A9 (117354181): neutral amino acid transporter 9 isoform X1 [K14995]
* RNF152 (117355905): E3 ubiquitin-protein ligase RNF152 [K15705; EC 2.3.2.27]
* LPIN3 (117345628): phosphatidate phosphatase LPIN3 [K15728; EC 3.1.3.4]
* LPIN2 (117355433): phosphatidate phosphatase LPIN2 isoform X1 [K15728; EC 3.1.3.4]
* LPIN1 (117357377): phosphatidate phosphatase LPIN1 isoform X1 [K15728; EC 3.1.3.4]
* 117350893: insulin receptor substrate 1 [K16172]
* IRS1 (117366964): insulin receptor substrate 1 [K16172]
* AKT1S1 (117367815): proline-rich AKT1 substrate 1 [K16184]
* 117361414: Ras-related GTP-binding protein A/B [K16185]
* RRAGD (117356659): Ras-related GTP-binding protein C/D [K16186]
* RRAGC (117366019): Ras-related GTP-binding protein C/D [K16186]
* LAMTOR5 (117364962): ragulator complex protein LAMTOR5 [K16344]
* STRADB (117360598): STE20-related kinase adapter protein beta [K17532]
* PRKCB (117345607): protein kinase C beta type isoform X1 [K19662; EC 2.7.11.13]
* PRKCG (117368368): protein kinase C gamma type [K19663; EC 2.7.11.13]
* GRB10 (117353931): growth factor receptor-bound protein 10 isoform X1 [K20064]
* SESN2 (117365238): sestrin 2 [K20394]
* TBC1D7 (117355704): TBC1 domain family member 7 [K20396]
* LAMTOR1 (117362167): ragulator complex protein LAMTOR1 [K20397]
* LAMTOR2 (117349927): ragulator complex protein LAMTOR2 [K20398]
* LAMTOR4 (117350556): ragulator complex protein LAMTOR4 [K20399]
* FNIP1 (117351554): folliculin-interacting protein 1 [K20400]
* FNIP2 (117359165): folliculin-interacting protein 2 [K20401]
* DEPTOR (117355082): DEP domain-containing mTOR-interacting protein isoform X1 [K20402]
* 117368826: DEP domain-containing mTOR-interacting protein-like isoform X1 [K20402]
* TTI1 (117369070): TELO2-interacting protein 1 [K20403]
* DEPDC5 (117365811): GATOR1 complex protein DEPDC5 isoform X1 [K20404]
* NPRL2 (117351322): GATOR1 complex protein NPRL2 isoform X1 [K20405]
* NPRL3 (117368992): GATOR1 complex protein NPRL3 isoform X1 [K20406]
* MIOS (117354124): GATOR2 complex protein MIOS isoform X1 [K20407]
* WDR24 (117345665): GATOR2 complex protein WDR24 isoform X1 [K20408]
* WDR59 (117360143): GATOR2 complex protein WDR59 isoform X1 [K20409]
* MAPKAP1 (117368022): target of rapamycin complex 2 subunit MAPKAP1 isoform X1 [K20410]
* PRR5L (117351997): proline-rich protein 5-like [K20411]
* PRR5 (117363544): proline-rich protein 5 isoform X1 [K20411]
* ULK1 (117366021): serine/threonine-protein kinase ULK1 [K21357; EC 2.7.11.1]
* CASTOR1 (117365908): cytosolic arginine sensor for mTORC1 subunit 1 [K23080]
* CASTOR2 (117349302): cytosolic arginine sensor for mTORC1 subunit 2 [K23081]
